L-isoleucine biosynthesis in Bifidobacterium myosotis

Class: Amino-acid biosynthesis. Proteins placed by automatic annotation (unreviewed entries).

Sub-pathway: 2-oxobutanoate from L-threonine
Step 1 of 1: threonine ammonia-lyase (EC 4.3.1.19). Genes: BMYO_1562 (A0A261FI95)
  L-threonine = 2-oxobutanoate + NH4(+) [RHEA:22108]

Sub-pathway: L-isoleucine from 2-oxobutanoate
Step 1 of 4: acetolactate synthase (EC 2.2.1.6). Genes: BMYO_0506 (A0A261FPX8), BMYO_0505 (A0A261FQY6)
  2 pyruvate + H(+) = (2S)-2-acetolactate + CO2 [RHEA:25249]
Step 2 of 4: ketol-acid reductoisomerase (NADP(+)) (EC 1.1.1.86); ketol-acid reductoisomerase [NAD(P)(+)] (EC 1.1.1.383). Genes: ilvC (BMYO_1511, A0A261FIH3), ilvC (BMYO_1509, A0A261FIS4)
  (2R)-2,3-dihydroxy-3-methylbutanoate + NADP(+) = (2S)-2-acetolactate + NADPH + H(+) [RHEA:22068]
  (2R,3R)-2,3-dihydroxy-3-methylpentanoate + NADP(+) = (S)-2-ethyl-2-hydroxy-3-oxobutanoate + NADPH + H(+) [RHEA:13493]
Step 3 of 4: dihydroxy-acid dehydratase (EC 4.2.1.9). Genes: ilvD (BMYO_0553, A0A261FNN0)
  (2R)-2,3-dihydroxy-3-methylbutanoate = 3-methyl-2-oxobutanoate + H2O [RHEA:24809]
  (2R,3R)-2,3-dihydroxy-3-methylpentanoate = (S)-3-methyl-2-oxopentanoate + H2O [RHEA:27694]
Step 4 of 4: branched-chain-amino-acid transaminase (EC 2.6.1.42). Genes: BMYO_1668 (A0A261FHC5)
  L-isoleucine + 2-oxoglutarate = (S)-3-methyl-2-oxopentanoate + L-glutamate [RHEA:24801]
  L-leucine + 2-oxoglutarate = 4-methyl-2-oxopentanoate + L-glutamate [RHEA:18321]
  L-valine + 2-oxoglutarate = 3-methyl-2-oxobutanoate + L-glutamate [RHEA:24813]
